Prephenate biosynthesis in Syntrophobacter fumaroxidans MPOB

Class: Metabolic intermediate biosynthesis. Proteins placed by automatic annotation (unreviewed entries).

Sub-pathway: prephenate from chorismate
Step 1 of 1: chorismate mutase (EC 5.4.99.5); prephenate dehydratase (EC 4.2.1.51). Genes: Sfum_2723 (A0LLU9)
  chorismate = prephenate [RHEA:13897]
  prephenate + H(+) = 3-phenylpyruvate + CO2 + H2O [RHEA:21648]
